CTP biosynthesis via salvage pathway in Strongyloides ratti

Class: Pyrimidine metabolism. Proteins placed by automatic annotation (unreviewed entries).

Sub-pathway: CTP from cytidine
Step 1 of 3: uridine/cytidine kinase (EC 2.7.1.48). Genes: SRAE_X000106400 (A0A090KNZ4), SRAE_2000445800 (A0A090LJ21)
  uridine + ATP = UMP + ADP + H(+) [RHEA:16825]
  cytidine + ATP = CMP + ADP + H(+) [RHEA:24674]
